Organism: Melanomma pulvis-pyrius CBS 109.77. Proteins placed by automatic annotation (unreviewed entries).

Other members. Genes: K505DRAFT_243923 (A0A6A6XAZ7), K505DRAFT_375203 (A0A6A6XD51)

Pathway: biotin biosynthesis (cofactor biosynthesis) in Melanomma pulvis-pyrius CBS 109.77.
